A KEGG organism pathway
Organism: Danaus plexippus (monarch butterfly) (Eukaryotes > Animals > Insects > Lepidoptera)
Genes are placed on KEGG's reference pathway by orthology. The organism may not use every step.

Interactions and regulation (reference wiring, genes placed by orthology)
- Key: -> activation, -| inhibition, => induced expression, =| repressed expression, --- binding, -+- dissociation, ..> indirect effect, -/- lost interaction, ... state change.
- KGM_203254 [ATR] phosphorylates KGM_200329 [FANCI]
- KGM_203254 [ATR] phosphorylates KGM_205798 [BRCA1]
- the complex of KGM_208930 [USP1] + KGM_209531 [WDR48] -| KGM_204887 [FANCL]
- The complex of KGM_204887 [FANCL] + KGM_213350 [UBE2T] + KGM_214080 [APITD1]/KGM_214323 [STRA13] ubiquitinates KGM_200329 [FANCI] and KGM_208689 [FANCD2]
- KGM_208689 [FANCD2] -> KGM_214401 [BRCA2]; KGM_214661 [FAN1]
- KGM_214401 [BRCA2] -> KGM_204169A [RAD51]/KGM_204170 [RAD51]
- KGM_214661 [FAN1] -> the complex of KGM_215534 [MLH1] + KGM_207296 [PMS2]
- the complex of KGM_205314 [RMI1] + KGM_205918 [TOP3]/KGM_213238 [TOP3] --- KGM_206444 [RFA1]/KGM_211258 [RFA2]
- KGM_206925 [BRIP1] --- KGM_214401 [BRCA2]
- KGM_206925 [BRIP1] -> the complex of KGM_215534 [MLH1] + KGM_207296 [PMS2]
- KGM_214401 [BRCA2] -> KGM_204682 [RAD51L2]

Genes
- KGM_203254: putative esr1 protein [K06640; EC 2.7.11.1]
- KGM_214080: hypothetical protein [K11511]
- KGM_214323: hypothetical protein [K15360]
- KGM_204887: Fanconi anemia complementation group L [K10606; EC 2.3.2.27]
- KGM_209531: WD repeat-containing protein 48 [K15361]
- KGM_208930: putative ubiquitin specific protease [K11832; EC 3.4.19.12]
- KGM_213350: ubiquitin-conjugating enzyme E2T like protein [K13960; EC 2.3.2.23]
- KGM_200329: Fanconi anemia complementation group I [K10895]
- KGM_208689: Fanconi anemia complementation group D2 [K10891]
- KGM_214401: breast cancer type 2 susceptibility protein [K08775]
- KGM_204682: DNA repair protein RAD51 3 [K10870]
- KGM_204169A: Rad51 protein [K04482]
- KGM_204170: Rad51 protein [K04482]
- KGM_205798: putative breast and ovarian cancer susceptibility protein [K10605; EC 2.3.2.27]
- KGM_206925: FancJ protein [K15362; EC 5.6.2.3]
- KGM_214661: fanconi-associated nuclease 1 like protein [K15363; EC 3.1.21.-, 3.1.4.1]
- KGM_215534: MutL protein 1 [K08734]
- KGM_207296: putative DNA mismatch repair protein pms2 [K10858]
- KGM_202630: terminal deoxycytidyl transferase rev1 [K03515; EC 2.7.7.-]
- KGM_208944: putative DNA polymerase zeta catalytic subunit [K02350; EC 2.7.7.7]
- KGM_212434: DNA polymerase eta [K03509; EC 2.7.7.7]
- KGM_214594: DNA polymerase IV [K03510; EC 2.7.7.7]
- KGM_205314: hypothetical protein [K10990]
- KGM_205918: prokaryotic DNA topoisomerase [K03165; EC 5.6.2.1]
- KGM_213238: DNA topoisomerase 3-beta-1 like protein [K03165; EC 5.6.2.1]
- KGM_206444: replication protein A1 [K07466]
- KGM_211258: replication protein A2 [K10739]
- KGM_205300: crossover junction endonuclease MUS81 like protein [K08991; EC 3.1.22.-]
- KGM_207127: crossover junction endonuclease EME1 like protein [K10882; EC 3.1.22.-]
- KGM_208542: hypothetical protein [K10848; EC 3.1.-.-]
- KGM_208909: excision repair cross-complementing 1 ercc1 [K10849]
- KGM_207019: GIY-YIG domain-containing protein 1 [K15078; EC 3.6.1.-]

The pathway described above: Fanconi anemia pathway - Danaus plexippus (monarch butterfly)
KEGG pathway dpl03460
Class: Genetic Information Processing > Replication and repair

The Fanconi anemia pathway is required for the efficient repair of damaged DNA, especially interstrand cross-links (ICLs). DNA ICL is directly recognized by FANCM and associated proteins, that recruit the FA core complex. The FA core complex monoubiquitinates FANCD2 and FANCI. The monoubiquitinated FANCD2/FANCI becomes an active form and interacts with a series of DNA repair proteins and facilitates downstream repair pathways. Fanconi anemia is caused by mutations in one of at least 13 FA genes and is characterized by congenital growth abnormalities, bone marrow failure and cancer predisposition.
